Organism: Thauera aminoaromatica. Proteins placed by automatic annotation (unreviewed entries).

Sub-pathway: chorismate from D-erythrose 4-phosphate and phosphoenolpyruvate
Step 1 of 7: 3-deoxy-7-phosphoheptulonate synthase (EC 2.5.1.54). Genes: Tmz1t_2239 (C4ZJY7), Tmz1t_1565 (C4ZPC7)
  D-erythrose 4-phosphate + phosphoenolpyruvate + H2O = 7-phospho-2-dehydro-3-deoxy-D-arabino-heptonate + phosphate [RHEA:14717]
Step 2 of 7: 3-dehydroquinate synthase (EC 4.2.3.4). Genes: aroB (Tmz1t_0840, C4ZLJ7)
  7-phospho-2-dehydro-3-deoxy-D-arabino-heptonate = 3-dehydroquinate + phosphate [RHEA:21968]
Step 3 of 7: 3-dehydroquinate dehydratase (EC 4.2.1.10). Genes: aroQ (Tmz1t_0845, C4ZLK1)
  3-dehydroquinate = 3-dehydroshikimate + H2O [RHEA:21096]
Step 4 of 7: shikimate dehydrogenase (NADP(+)) (EC 1.1.1.25). Genes: aroE (Tmz1t_3680, C4KC82)
  shikimate + NADP(+) = 3-dehydroshikimate + NADPH + H(+) [RHEA:17737]
Step 5 of 7: shikimate kinase (EC 2.7.1.71). Genes: aroK (Tmz1t_3137, C4KBF8), aroK (Tmz1t_0839, C4ZLJ6)
  shikimate + ATP = 3-phosphoshikimate + ADP + H(+) [RHEA:13121]
Step 6 of 7: 3-phosphoshikimate 1-carboxyvinyltransferase (EC 2.5.1.19). Genes: aroA (Tmz1t_3036, C4KB58)
  3-phosphoshikimate + phosphoenolpyruvate = 5-O-(1-carboxyvinyl)-3-phosphoshikimate + phosphate [RHEA:21256]
Step 7 of 7: chorismate synthase (EC 4.2.3.5). Genes: aroC (Tmz1t_3074, C4KB96)
  5-O-(1-carboxyvinyl)-3-phosphoshikimate = chorismate + phosphate [RHEA:21020]

Pathway: chorismate biosynthesis (metabolic intermediate biosynthesis) in Thauera aminoaromatica.
